DTTP biosynthesis in Algoriphagus sanaruensis

Class: Pyrimidine metabolism. Proteins placed by automatic annotation (unreviewed entries).

Member: thymidylate synthase (EC 2.1.1.45). Genes: thyA (AO498_14200, A0A142ER43)
  dUMP + (6R)-5,10-methylene-5,6,7,8-tetrahydrofolate = 7,8-dihydrofolate + dTMP [RHEA:12104]
